One subsystem of EMBL GEMs Psychroserpens mesophilus JCM 13413, a genome-scale metabolic model of Psychroserpens mesophilus JCM 13413: 7 reactions and 7 genes.
The model file names no subsystems; reactions are grouped by the subsystem or pathway that their identifiers have in BiGG, VMH, KEGG or MetaCyc, so a group may be only a fragment of its pathway.

1. Acetyl CoA C acyltransferase  decanoyl CoA, EC 2.3.1.16
   Acetyl-CoA + Decanoyl CoA <-> 3-Oxododecanoyl-CoA + CoA  (cytosol)
   Genes: WP_040253448.1

2. Acetyl CoA C acyltransferase  dodecanoyl CoA
   Acetyl-CoA + Dodecanoyl CoA n C120CoA <-> 3-Oxotetradecanoyl-CoA + CoA  (cytosol)
   Genes: WP_040253448.1

3. Acyl CoA dehydrogenase  2 methylbutnoyl CoA, EC 1.3.99.2
   O2 + 2 2-Methylbutanoyl-CoA -> 2 H2O + 2 Trans-2-Methylbut-2-enoyl-CoA  (cytosol)
   Genes: WP_040251437.1 or WP_040253446.1

4. Acyl CoA dehydrogenase  decanoyl CoA, EC 1.1.1, 1.3.99.3
   NAD+ + Decanoyl CoA <-> Trans-Dec-2-enoyl-CoA + H+ + NADH  (cytosol)
   Genes: WP_040251875.1

5. Acyl CoA dehydrogenase  dodecanoyl CoA
   NAD+ + Dodecanoyl CoA n C120CoA <-> H+ + NADH + Trans Dodec 2 enoyl CoA  (cytosol)
   Genes: WP_040251875.1

6. 3 hydroxyacyl CoA dehydrogenase
   NAD+ + 3-Hydroxy-2-methylpropanoate -> H+ + NADH + S Methylmalonate semialdehyde  (cytosol)
   Genes: WP_040253450.1

7. B-ketoacyl synthetase (n-C14:0), EC 2.3.1.41
   Acetyl-CoA + 17 H+ + 6 Malonyl-CoA + 12 NADPH -> 6 CO2 + 7 CoA + 5 H2O + 12 NADP+ + Tetradecanoate (n-C14:0)  (cytosol)
   Genes: WP_040252663.1 and WP_040253335.1

Genes: WP_040253448.1, WP_040251437.1, WP_040253446.1, WP_040251875.1, WP_040253450.1, WP_040252663.1, WP_040253335.1

Subsystem: Lipids